Protein translocation > chloroplast > inner envelope TIC translocation system > redox regulon complex > component Tic32
Oryza sativa Kitaake, MapMan bin assignment (PLAZA 5.0)

Identifier: 23.1.3.5.1
Parent bin: Protein translocation > chloroplast > inner envelope TIC translocation system > redox regulon complex

Genes assigned to this bin (1):
- OsKitaake09g206900
